Organism: Hymenobacter edaphi. Proteins placed by automatic annotation (unreviewed entries).

Member: anhydro-N-acetylmuramic acid kinase (EC 2.7.1.170). Genes: anmK (DLM85_11330, A0A328BIN0)
  1,6-anhydro-N-acetyl-beta-muramate + ATP + H2O = N-acetyl-D-muramate 6-phosphate + ADP + H(+) [RHEA:24952]

Pathway: 1,6-anhydro-N-acetylmuramate degradation (amino-sugar metabolism) in Hymenobacter edaphi.
